Organism: Sediminibacterium goheungense. Proteins placed by automatic annotation (unreviewed entries).

Member: glutathione gamma-glutamate hydrolase (EC 3.4.19.13); gamma-glutamyltransferase (EC 2.3.2.2). Genes: BC659_0430 (A0A4R6J2G5)
  an S-substituted glutathione + H2O = an S-substituted L-cysteinylglycine + L-glutamate [RHEA:59468]
  an N-terminal (5-L-glutamyl)-[peptide] + an alpha-amino acid = 5-L-glutamyl amino acid + an N-terminal L-alpha-aminoacyl-[peptide] [RHEA:23904]
  glutathione + H2O = L-cysteinylglycine + L-glutamate [RHEA:28807]

Pathway: glutathione metabolism (sulfur metabolism) in Sediminibacterium goheungense.
